Ubiquinone biosynthesis in Roseomonas gilardii U14-5

Genome GCF_001941945.1 (Alphaproteobacteria); 4 of 9 orthologous groups present.

- UbiA, 4-hydroxybenzoate polyprenyltransferase (COG0382; EC 2.5.1.39): RGI145_RS01740 (WP_083670284.1, 299 aa), RGI145_RS18305 (WP_075799498.1, 486 aa)
- UbiH, 2-polyprenyl-6-methoxyphenol hydroxylase (COG0654; EC 1.14.13.240): RGI145_RS01365 (WP_075796916.1, 418 aa), RGI145_RS06845 (WP_075797773.1, 402 aa), RGI145_RS08320 (WP_075797980.1, 541 aa), RGI145_RS15360 (WP_237183091.1, 589 aa), RGI145_RS15965 (WP_075799126.1, 364 aa), RGI145_RS17455 (WP_075799371.1, 381 aa), RGI145_RS19475 (WP_075799680.1, 403 aa), RGI145_RS20995 (WP_075800476.1, 408 aa), RGI145_RS21415 (WP_075800548.1, 661 aa), RGI145_RS22440 (WP_075800720.1, 522 aa)
- AarF, Probable protein kinase of UbiI (COG0661): RGI145_RS01775 (WP_075796984.1, 552 aa), RGI145_RS06520 (WP_075797725.1, 452 aa)
- UbiG, 2-polyprenyl-6-hydroxyphenol methylase (COG2227; EC 2.1.1.222): RGI145_RS04085 (WP_075797340.1, 242 aa), RGI145_RS05260 (WP_167668234.1, 424 aa), RGI145_RS05910 (WP_237183221.1, 338 aa), RGI145_RS07540 (WP_075797873.1, 239 aa), RGI145_RS10600 (WP_075798301.1, 376 aa), RGI145_RS11665 (WP_075798472.1, 195 aa), RGI145_RS13370 (WP_075798748.1, 294 aa), RGI145_RS17685 (WP_075799406.1, 228 aa), RGI145_RS18695 (WP_075799564.1, 202 aa), RGI145_RS19310 (WP_075799656.1, 362 aa), RGI145_RS21500 (WP_075800564.1, 222 aa)
Not found in this genome: UbiC (COG3161), UbiD (COG0043), UbiX (COG0163), COQ7 (COG2941), COQ4 (COG5031)
